Murein Biosynthesis in Hathewaya proteolytica DSM 3090
Subsystem of EMBL GEMs Hathewaya proteolytica DSM 3090, a genome-scale metabolic model of Hathewaya proteolytica DSM 3090. It holds 7 reactions and 3 genes.
The model file names no subsystems; reactions are grouped by the subsystem or pathway that their identifiers have in BiGG, VMH, KEGG or MetaCyc, so a group may be only a fragment of its pathway.

reaction | equation | compartment | EC | gene rule | PMID
Murein D,D-carboxypeptidase (murein5p3p) (periplasm) | H2O + Two linked disacharide pentapeptide and tripeptide murein units (uncrosslinked, middle of chain) => D-Alanine + Two linked disacharide tetrapeptide and tripeptide murein units (uncrosslinked, middle of chain) | periplasm | 3.4.16.4 | WP_072902497.1 | -
Murein polymerizing transglycosylase | 2 Undecaprenyl-diphospho-N-acetylmuramoyl-(N-acetylglucosamine)-L-ala-D-glu-meso-2,6-diaminopimeloyl-D-ala-D-ala [cytosol] => 2 H+ [cytosol] + 2 Undecaprenyl diphosphate [cytosol] + Two linked disacharide pentapeptide murein units (uncrosslinked, middle of chain) [periplasm] | several | - | WP_072902301.1 | -
Murein crosslinking transpeptidase 1A:(A2pm->D-ala) (periplasm) | Two linked disacharide pentapeptide murein units (uncrosslinked, middle of chain) => D-Alanine + Two disacharide linked murein units, pentapeptide crosslinked tetrapeptide (A2pm->D-ala) (middle of chain) | periplasm | - | WP_072903395.1 | -
Murein D,D-carboxypeptidase (murein5px4p) (periplasm) | H2O + Two disacharide linked murein units, pentapeptide crosslinked tetrapeptide (A2pm->D-ala) (middle of chain) => D-Alanine + Two disacharide linked murein units, tetrapeptide corsslinked tetrapeptide (A2pm->D-ala) (middle of chain) | periplasm | 3.4.16.4 | WP_072902497.1 | -
Murein crosslinking transpeptidase 1B:(A2pm->A2pm) (periplasm) | Two linked disacharide pentapeptide murein units (uncrosslinked, middle of chain) => D-Alanyl-D-alanine + Two disacharide linked murein units, pentapeptide corsslinked tripeptide (A2pm->A2pm) (middle of chain) | periplasm | - | WP_072903395.1 | -
Murein D,D-carboxypeptidase (murein5p5p) (periplasm) | H2O + Two linked disacharide pentapeptide murein units (uncrosslinked, middle of chain) => D-Alanine + Two linked disacharide pentapeptide and tetrapeptide murein units (uncrosslinked, middle of chain) | periplasm | 3.4.16.4 | WP_072902497.1 | -
Murein D,D-carboxypeptidase (murein5p4p) (periplasm) | H2O + Two linked disacharide pentapeptide and tetrapeptide murein units (uncrosslinked, middle of chain) => D-Alanine + Two linked disacharide tetrapeptide murein units (uncrosslinked, middle of chain) | periplasm | 3.4.16.4 | WP_072902497.1 | -